L-isoleucine biosynthesis in candidate division MSBL1 archaeon SCGC-AAA833F18

Class: Amino-acid biosynthesis. Proteins placed by automatic annotation (unreviewed entries).

Sub-pathway: L-isoleucine from 2-oxobutanoate
Step 1 of 4: acetolactate synthase (EC 2.2.1.6). Genes: AKJ35_00190 (A0A133VTA3), AKJ35_00195 (A0A133VTD0)
  2 pyruvate + H(+) = (2S)-2-acetolactate + CO2 [RHEA:25249]
Step 2 of 4: ketol-acid reductoisomerase (NADP(+)) (EC 1.1.1.86); ketol-acid reductoisomerase [NAD(P)(+)] (EC 1.1.1.383); ketol-acid reductoisomerase (NAD(+)) (EC 1.1.1.382). Genes: ilvC (AKJ35_00185, A0A133VTB3)
  (2R)-2,3-dihydroxy-3-methylbutanoate + NADP(+) = (2S)-2-acetolactate + NADPH + H(+) [RHEA:22068]
  (2R,3R)-2,3-dihydroxy-3-methylpentanoate + NADP(+) = (S)-2-ethyl-2-hydroxy-3-oxobutanoate + NADPH + H(+) [RHEA:13493]
  (2R)-2,3-dihydroxy-3-methylbutanoate + NAD(+) = (2S)-2-acetolactate + NADH + H(+) [RHEA:30627]
Step 3 of 4: dihydroxy-acid dehydratase (EC 4.2.1.9). Genes: ilvD (AKJ35_00180, A0A133VTE6)
  (2R)-2,3-dihydroxy-3-methylbutanoate = 3-methyl-2-oxobutanoate + H2O [RHEA:24809]
  (2R,3R)-2,3-dihydroxy-3-methylpentanoate = (S)-3-methyl-2-oxopentanoate + H2O [RHEA:27694]
